Organism: Microvirga lotononidis. Proteins placed by automatic annotation (unreviewed entries).

Sub-pathway: N(2)-acetyl-L-ornithine from L-glutamate
Step 1 of 4: amino-acid N-acetyltransferase (EC 2.3.1.1); glutamate N-acetyltransferase (EC 2.3.1.35). Genes: argJ (MicloDRAFT_00057920, I4YM80)
  L-glutamate + acetyl-CoA = N-acetyl-L-glutamate + CoA + H(+) [RHEA:24292]
  N(2)-acetyl-L-ornithine + L-glutamate = N-acetyl-L-glutamate + L-ornithine [RHEA:15349]
Step 2 of 4: acetylglutamate kinase (EC 2.7.2.8). Genes: argB (MicloDRAFT_00042630, I4YUP9)
  N-acetyl-L-glutamate + ATP = N-acetyl-L-glutamyl 5-phosphate + ADP [RHEA:14629]
Step 3 of 4: N-acetyl-gamma-glutamyl-phosphate reductase (EC 1.2.1.38). Genes: argC (MicloDRAFT_00054870, I4YLC6)
  N-acetyl-L-glutamate 5-semialdehyde + phosphate + NADP(+) = N-acetyl-L-glutamyl 5-phosphate + NADPH + H(+) [RHEA:21588]
Step 4 of 4: acetylornithine transaminase (EC 2.6.1.11). Genes: argD (MicloDRAFT_00040410, I4YU33)
  N(2)-acetyl-L-ornithine + 2-oxoglutarate = N-acetyl-L-glutamate 5-semialdehyde + L-glutamate [RHEA:18049]

Sub-pathway: carbamoyl phosphate from bicarbonate
Step 1 of 1: carbamoyl-phosphate synthase (glutamine-hydrolyzing) (EC 6.3.5.5). Genes: carA (MicloDRAFT_00066640, I4YPP3)
  hydrogencarbonate + L-glutamine + 2 ATP + H2O = carbamoyl phosphate + L-glutamate + 2 ADP + phosphate + 2 H(+) [RHEA:18633]
  L-glutamine + H2O = L-glutamate + NH4(+) [RHEA:15889]
Step 1 of 1: carbamoyl-phosphate synthase (glutamine-hydrolyzing) (EC 6.3.5.5); carbamoyl-phosphate synthase (ammonia) (EC 6.3.4.16). Genes: carB (MicloDRAFT_00066550, I4YPN4)
  hydrogencarbonate + L-glutamine + 2 ATP + H2O = carbamoyl phosphate + L-glutamate + 2 ADP + phosphate + 2 H(+) [RHEA:18633]
  hydrogencarbonate + NH4(+) + 2 ATP = carbamoyl phosphate + 2 ADP + phosphate + 2 H(+) [RHEA:18029]

Sub-pathway: L-arginine from L-ornithine and carbamoyl phosphate
Step 2 of 3: argininosuccinate synthase (EC 6.3.4.5). Genes: argG (MicloDRAFT_00015420, I4YYM9)
  L-citrulline + L-aspartate + ATP = 2-(N(omega)-L-arginino)succinate + AMP + diphosphate + H(+) [RHEA:10932]
Step 3 of 3: argininosuccinate lyase (EC 4.3.2.1). Genes: MicloDRAFT_00029480 (I4YR07), argH (MicloDRAFT_00037290, I4YT82), argH (MicloDRAFT_00040100, I4YU02), argH (MicloDRAFT_00014460, I4Z1N3)
  2-(N(omega)-L-arginino)succinate = fumarate + L-arginine [RHEA:24020]

Pathway: L-arginine biosynthesis (amino-acid biosynthesis) in Microvirga lotononidis.
